AMP biosynthesis via salvage pathway in Polaribacter pectinis

Class: Purine metabolism. Proteins placed by automatic annotation (unreviewed entries).

Sub-pathway: AMP from ADP
Step 1 of 1: adenylate kinase (EC 2.7.4.3). Genes: adk (H9W90_09120, A0A7G9L6W9)
  AMP + ATP = 2 ADP [RHEA:12973]
